Biotin biosynthesis in Flavobacterium aciduliphilum

Class: Cofactor biosynthesis. Proteins placed by automatic annotation (unreviewed entries).

Sub-pathway: 7,8-diaminononanoate from 8-amino-7-oxononanoate (SAM route)
Step 1 of 1: adenosylmethionine--8-amino-7-oxononanoate transaminase (EC 2.6.1.62). Genes: bioA (CLV55_105139, A0A328YF77)
  (8S)-8-amino-7-oxononanoate + S-adenosyl-L-methionine = S-adenosyl-4-methylsulfanyl-2-oxobutanoate + (7R,8S)-7,8-diammoniononanoate [RHEA:16861]

Sub-pathway: biotin from 7,8-diaminononanoate
Step 1 of 2: dethiobiotin synthase (EC 6.3.3.3). Genes: bioD (CLV55_105140, A0A328YG36)
  (7R,8S)-7,8-diammoniononanoate + CO2 + ATP = (4R,5S)-dethiobiotin + ADP + phosphate + 3 H(+) [RHEA:15805]
  (7R,8S)-8-amino-7-(carboxyamino)nonanoate + ATP = (4R,5S)-dethiobiotin + ADP + phosphate + H(+) [RHEA:63684]
Step 2 of 2: biotin synthase (EC 2.8.1.6). Genes: bioB (CLV55_10889, A0A328YH86)
  (4R,5S)-dethiobiotin + (sulfur carrier)-SH + 2 reduced [2Fe-2S]-[ferredoxin] + 2 S-adenosyl-L-methionine = (sulfur carrier)-H + biotin + 2 5'-deoxyadenosine + 2 L-methionine + 2 oxidized [2Fe-2S]-[ferredoxin] [RHEA:22060]
